7-cyano-7-deazaguanine biosynthesis in Oceanibaculum indicum P24

Class: Purine metabolism. Proteins placed by automatic annotation (unreviewed entries).

Member: 6-carboxytetrahydropterin synthase (EC 4.1.2.50). Genes: P24_09241 (K2JNM7), P24_08504 (K2K0S6)
  7,8-dihydroneopterin 3'-triphosphate + H2O = 6-carboxy-5,6,7,8-tetrahydropterin + triphosphate + acetaldehyde + 2 H(+) [RHEA:27966]
Member: 7-carboxy-7-deazaguanine synthase (EC 4.3.99.3). Genes: queE (P24_09246, K2JL81)
  6-carboxy-5,6,7,8-tetrahydropterin + H(+) = 7-carboxy-7-carbaguanine + NH4(+) [RHEA:27974]
Member: 7-cyano-7-deazaguanine synthase (EC 6.3.4.20). Genes: queC (P24_09236, K2IZT1)
  7-carboxy-7-carbaguanine + NH4(+) + 2 ATP = 7-cyano-7-carbaguanine + 2 AMP + 2 diphosphate + 2 H(+) [RHEA:27982]
